Riboflavin/FAD biosynthesis in Micropruina glycogenica

Genome GCF_900289045.1 (Actinomycetota); 2 of 12 orthologous groups present.

- RibF1, FAD synthase (COG0196; EC 2.7.7.2): MPLG2_RS08820 (WP_231935928.1, 307 aa)
  FMN + ATP + H(+) = FAD + diphosphate
- RibL, FAD synthase (COG0615; EC 2.7.7.2): MPLG2_RS12010 (WP_105186334.1, 446 aa)
  FMN + ATP + H(+) = FAD + diphosphate
Not found in this genome: ribA (COG0807), gch3 (COG2429), ArfB (COG1402), RibD1 (COG0117), RibD2 (COG1985), RibB (COG0108), RibE (COG0054), RibC (COG0307), RibCA (COG1731), RifK (COG1339)
